MapMan bin: Nutrient uptake > metal homeostasis > copper > regulation > bHLH-Ib-class iron/copper homeostasis regulator
Species: Solanum lycopersicum
Database: MapMan bin assignment (PLAZA 5.0)
Identifier: 25.4.3.1.3
Parent bin: Nutrient uptake > metal homeostasis > copper > regulation

Genes assigned to this bin (3):
- Solyc10g079650.2
- Solyc10g079660.3
- Solyc10g079680.3
